One subsystem of Gut microbiome atlas model msp_0404, a genome-scale metabolic model of unclassified Clostridiales 5 (metagenomic species pangenome msp_0404): 5 reactions.
The model file names no subsystems; reactions are grouped by the subsystem or pathway that their identifiers have in BiGG, VMH, KEGG or MetaCyc, so a group may be only a fragment of its pathway.

- ATP + D-Glucose -> ADP + D-glucose-6-phosphate in the cytosol. ATP:D-glucose 6-phosphotransferase (EC 2.7.1.1, 2.7.1.2), no gene assigned.
- D-glucose-6-phosphate <-> Inositol 3-phosphate in the cytosol. 1D-myo-inositol-3-phosphate lyase (isomerizing) (EC 5.5.1.4), no gene assigned.
- H2O + Inositol 3-phosphate -> Phosphate + H+ + L-Inositol in the cytosol. 1D-myo-Inositol 3-phosphate phosphahydrolase (EC 3.1.3.25), no gene assigned.
- NADH + H+ + 2-Inosose -> NAD + L-Inositol in the cytosol. myo-Inositol:NAD+ 2-oxidoreductase (EC 1.1.1.18), no gene assigned.
- ATP + Streptomycin -> ADP + Streptomycin 6-phosphate in the cytosol. ATP:streptomycin 6-phosphotransferase (EC 2.7.1.72), no gene assigned.

Subsystem: Streptomycin biosynthesis